Organism: Dendrosporobacter quercicolus. Proteins placed by automatic annotation (unreviewed entries).

Member: preQ1 synthase (EC 1.7.1.13). Genes: queF (SAMN04488502_102284, A0A1G9QSH1)
  7-aminomethyl-7-carbaguanine + 2 NADP(+) = 7-cyano-7-carbaguanine + 2 NADPH + 3 H(+) [RHEA:13409]
Member: tRNA-guanosine(34) preQ1 transglycosylase (EC 2.4.2.29). Genes: tgt (SAMN04488502_101100, A0A1G9KP52)
  7-aminomethyl-7-carbaguanine + guanosine(34) in tRNA = 7-aminomethyl-7-carbaguanosine(34) in tRNA + guanine [RHEA:24104]
Member: S-adenosylmethionine:tRNA ribosyltransferase-isomerase (EC 2.4.99.17). Genes: queA (SAMN04488502_10199, A0A1G9KPG3)
  7-aminomethyl-7-carbaguanosine(34) in tRNA + S-adenosyl-L-methionine = epoxyqueuosine(34) in tRNA + adenine + L-methionine + 2 H(+) [RHEA:32155]
Member: epoxyqueuosine reductase (EC 1.17.99.6). Genes: queH (SAMN04488502_10196, A0A1G9KP35)
  epoxyqueuosine(34) in tRNA + AH2 = queuosine(34) in tRNA + A + H2O [RHEA:32159]

Pathway: tRNA-queuosine biosynthesis (trna modification) in Dendrosporobacter quercicolus.
